Protoporphyrin-IX biosynthesis in Aedoeadaptatus coxii

Class: Porphyrin-containing compound metabolism. Proteins placed by automatic annotation (unreviewed entries).

Sub-pathway: coproporphyrinogen-III from 5-aminolevulinate
Step 1 of 4: porphobilinogen synthase (EC 4.2.1.24). Genes: HMPREF1863_01035 (A0A134AG02)
  2 5-aminolevulinate = porphobilinogen + 2 H2O + H(+) [RHEA:24064]
